Peptidoglycan biosynthesis in Hoylesella marshii DSM 16973 = JCM 13450

Class: Cell wall biogenesis. Proteins placed by automatic annotation (unreviewed entries).

Member: D-alanine--D-alanine ligase (EC 6.3.2.4). Genes: ddlA (HMPREF0658_1858, E0NUK3)
  2 D-alanine + ATP = D-alanyl-D-alanine + ADP + phosphate + H(+) [RHEA:11224]
Member: UDP-N-acetylmuramate dehydrogenase (EC 1.3.1.98). Genes: murB (HMPREF0658_0829, E0NRM8)
  UDP-N-acetyl-alpha-D-muramate + NADP(+) = UDP-N-acetyl-3-O-(1-carboxyvinyl)-alpha-D-glucosamine + NADPH + H(+) [RHEA:12248]
Member: glutamate racemase (EC 5.1.1.3). Genes: murI (HMPREF0658_2180, E0NVH5)
  L-glutamate = D-glutamate [RHEA:12813]
Member: UDP-N-acetylmuramoyl-L-alanine--D-glutamate ligase (EC 6.3.2.9). Genes: murD (HMPREF0658_1838, E0NUI4)
  UDP-N-acetyl-alpha-D-muramoyl-L-alanine + D-glutamate + ATP = UDP-N-acetyl-alpha-D-muramoyl-L-alanyl-D-glutamate + ADP + phosphate + H(+) [RHEA:16429]
Member: UDP-N-acetylglucosamine 1-carboxyvinyltransferase (EC 2.5.1.7). Genes: murA (HMPREF0658_0113, E0NPL2)
  phosphoenolpyruvate + UDP-N-acetyl-alpha-D-glucosamine = UDP-N-acetyl-3-O-(1-carboxyvinyl)-alpha-D-glucosamine + phosphate [RHEA:18681]
Member: UDP-N-acetylmuramate--L-alanine ligase (EC 6.3.2.8). Genes: murC (HMPREF0658_1584, E0NTT1)
  UDP-N-acetyl-alpha-D-muramate + L-alanine + ATP = UDP-N-acetyl-alpha-D-muramoyl-L-alanine + ADP + phosphate + H(+) [RHEA:23372]
Member: UDP-N-acetylmuramoyl-L-alanyl-D-glutamate--2,6-diaminopimelate ligase (EC 6.3.2.13). Genes: murE (HMPREF0658_1840, E0NUI6)
  UDP-N-acetyl-alpha-D-muramoyl-L-alanyl-D-glutamate + meso-2,6-diaminopimelate + ATP = UDP-N-acetyl-alpha-D-muramoyl-L-alanyl-gamma-D-glutamyl-meso-2,6-diaminopimelate + ADP + phosphate + H(+) [RHEA:23676]
Member: peptidoglycan glycosyltransferase (EC 2.4.99.28). Genes: mtgA (HMPREF0658_2201, E0NVJ6)
  [GlcNAc-(1->4)-Mur2Ac(oyl-L-Ala-gamma-D-Glu-L-Lys-D-Ala-D-Ala)](n)-di-trans,octa-cis-undecaprenyl diphosphate + beta-D-GlcNAc-(1->4)-Mur2Ac(oyl-L-Ala-gamma-D-Glu-L-Lys-D-Ala-D-Ala)-di-trans,octa-cis-undecaprenyl diphosphate = [GlcNAc-(1->4)-Mur2Ac(oyl-L-Ala-gamma-D-Glu-L-Lys-D-Ala-D-Ala)](n+1)-di-trans,octa-cis-undecaprenyl diphosphate + di-trans,octa-cis-undecaprenyl diphosphate + H(+) [RHEA:23708]
Member: UDP-N-acetylmuramoyl-tripeptide--D-alanyl-D-alanine ligase (EC 6.3.2.10). Genes: murF (HMPREF0658_1970, E0NUW5)
  D-alanyl-D-alanine + UDP-N-acetyl-alpha-D-muramoyl-L-alanyl-gamma-D-glutamyl-meso-2,6-diaminopimelate + ATP = UDP-N-acetyl-alpha-D-muramoyl-L-alanyl-gamma-D-glutamyl-meso-2,6-diaminopimeloyl-D-alanyl-D-alanine + ADP + phosphate + H(+) [RHEA:28374]
Member: phospho-N-acetylmuramoyl-pentapeptide-transferase (EC 2.7.8.13). Genes: mraY (HMPREF0658_1839, E0NUI5)
  UDP-N-acetyl-alpha-D-muramoyl-L-alanyl-gamma-D-glutamyl-meso-2,6-diaminopimeloyl-D-alanyl-D-alanine + di-trans,octa-cis-undecaprenyl phosphate = di-trans,octa-cis-undecaprenyl diphospho-N-acetyl-alpha-D-muramoyl-L-alanyl-D-glutamyl-meso-2,6-diaminopimeloyl-D-alanyl-D-alanine + UMP [RHEA:28386]
Member: undecaprenyldiphospho-muramoylpentapeptide beta-N-acetylglucosaminyltransferase (EC 2.4.1.227). Genes: murG (HMPREF0658_1583, E0NTT0)
  di-trans,octa-cis-undecaprenyl diphospho-N-acetyl-alpha-D-muramoyl-L-alanyl-D-glutamyl-meso-2,6-diaminopimeloyl-D-alanyl-D-alanine + UDP-N-acetyl-alpha-D-glucosamine = di-trans,octa-cis-undecaprenyl diphospho-[N-acetyl-alpha-D-glucosaminyl-(1->4)]-N-acetyl-alpha-D-muramoyl-L-alanyl-D-glutamyl-meso-2,6-diaminopimeloyl-D-alanyl-D-alanine + UDP + H(+) [RHEA:31227]
